A KEGG organism pathway
Organism: Bradyrhizobium dasycarpae (Prokaryotes > Bacteria > Alphaproteobacteria > Bradyrhizobium)
Derived from the reference map by orthology, which does not show that the pathway is active here.
Only part of this genome's gene assignments is listed here.

Reaction sequence 1 (genes listed for only part of it)
1) L-Histidine => Urocanate. L-Histidine <=> Urocanate + Ammonia (R01168, EC 4.3.1.3). Catalysed by histidine ammonia-lyase: hutH (ACETMP_32195).
2) Urocanate => 4-Imidazolone-5-propanoate. 4-Imidazolone-5-propanoate <=> Urocanate + H2O (R02914, EC 4.2.1.49). Catalysed by urocanate hydratase: hutU (ACETMP_32200).
3) 4-Imidazolone-5-propanoate => N-Formimino-L-glutamate. 4-Imidazolone-5-propanoate + H2O <=> N-Formimino-L-glutamate (R02288, EC 3.5.2.7). Catalysed by imidazolonepropionase: hutI (ACETMP_32190).
4) N-Formimino-L-glutamate => N-Formyl-L-glutamate. Reaction R02286.
5) N-Formyl-L-glutamate => L-Glutamate. Reaction R00525.

Further reactions
3-(Imidazol-4-yl)-2-oxopropyl phosphate <=> L-Histidinol phosphate. L-Histidinol phosphate + 2-Oxoglutarate <=> 3-(Imidazol-4-yl)-2-oxopropyl phosphate + L-Glutamate (R03243, EC 2.6.1.9). Catalysed by histidinol-phosphate aminotransferase: hisC (ACETMP_19355).
L-Histidinol phosphate => L-Histidinol. L-Histidinol phosphate + H2O <=> L-Histidinol + Orthophosphate (R03013, EC 3.1.3.15). Catalysed by histidinol-phosphatase: hisN (ACETMP_18880).
L-Histidinol => L-Histidinal. L-Histidinol + NAD+ <=> L-Histidinal + NADH + H+ (R03012, EC 1.1.1.23). Catalysed by histidinol dehydrogenase: hisD (ACETMP_26905).
L-Histidinal => L-Histidine. L-Histidinal + H2O + NAD+ <=> L-Histidine + NADH + H+ (R01163, EC 1.1.1.23). Catalysed by histidinol dehydrogenase: hisD.

This pathway is Histidine metabolism - Bradyrhizobium dasycarpae.
KEGG pathway bdy00340
Class: Metabolism > Amino acid metabolism

Modules complete in this genome
Histidine biosynthesis, PRPP => histidine (M00026)
